Membrane Metabolism in Lactobacillus gallinarum HFD4
Subsystem of EMBL GEMs Lactobacillus gallinarum HFD4, a genome-scale metabolic model of Lactobacillus gallinarum HFD4. It holds 9 reactions.
The model file names no subsystems; reactions are grouped by the subsystem or pathway that their identifiers have in BiGG, VMH, KEGG or MetaCyc, so a group may be only a fragment of its pathway.

1. FASm220
   3 H+ + (S)-Methylmalonyl-CoA + 2 Nicotinamide adenine dinucleotide phosphate - reduced + Arachidic acid => CO2 + Coenzyme A + H2O + 2 Nicotinamide adenine dinucleotide phosphate + Methyl behenic acid  (cytosol)

2. FASm240
   3 H+ + (S)-Methylmalonyl-CoA + 2 Nicotinamide adenine dinucleotide phosphate - reduced + Methyl behenic acid => CO2 + Coenzyme A + H2O + 2 Nicotinamide adenine dinucleotide phosphate + Dimethyl lignoceric acid  (cytosol)

3. FASm260
   3 H+ + (S)-Methylmalonyl-CoA + 2 Nicotinamide adenine dinucleotide phosphate - reduced + Dimethyl lignoceric acid => CO2 + Coenzyme A + H2O + 2 Nicotinamide adenine dinucleotide phosphate + Tri-methyl hexacosanoate  (cytosol)

4. FASm280
   3 H+ + (S)-Methylmalonyl-CoA + 2 Nicotinamide adenine dinucleotide phosphate - reduced + Tri-methyl hexacosanoate => CO2 + Coenzyme A + H2O + 2 Nicotinamide adenine dinucleotide phosphate + Tetra-methyl octacosanoate  (cytosol)

5. PDIMAS
   2 H+ + 2 Tetra-methyl octacosanoate + Phthiocerol A => 2 H2O + Phthiocerol dimycocerosate A (Mtb)  (cytosol)

6. PREPTHS
   14 H+ + 2 Malonyl-CoA + 2 (S)-Methylmalonyl-CoA + 10 Nicotinamide adenine dinucleotide phosphate - reduced + Eicosanoyl-ACP (n-C20:0) => 2 CO2 + 4 Coenzyme A + 5 H2O + 10 Nicotinamide adenine dinucleotide phosphate + Phthiocerol precursor bound ACP  (cytosol)

7. PREPHACPH
   H2O + Phthiocerol precursor bound ACP => Acyl carrier protein + H+ + Phthiocerol precursor  (cytosol)

8. PHTHDLS
   H+ + Phthiocerol precursor => CO2 + Phthiodolone  (cytosol)

9. PHTHS
   S-Adenosyl-L-methionine + Nicotinamide adenine dinucleotide phosphate - reduced + Phthiodolone => S-Adenosyl-L-homocysteine + Nicotinamide adenine dinucleotide phosphate + Phthiocerol A  (cytosol)